Organism: Balaenoptera musculus. Proteins placed by automatic annotation (unreviewed entries).

Member. Genes: INPP4B (A0A8B8XHL1)
  1D-myo-inositol 3,4-bisphosphate + H2O = 1D-myo-inositol 3-phosphate + phosphate [RHEA:43388]
Member. Genes: INPP4A (A0A8B8Z9Q8)
  1D-myo-inositol 3,4-bisphosphate + H2O = 1D-myo-inositol 3-phosphate + phosphate [RHEA:43388]
  1D-myo-inositol 1,3,4-trisphosphate + H2O = 1D-myo-inositol 1,3-bisphosphate + phosphate [RHEA:43392]
Member. Genes: INPP4A (A0A8B8Z293)
  1D-myo-inositol 1,3,4-trisphosphate + H2O = 1D-myo-inositol 1,3-bisphosphate + phosphate [RHEA:43392]
  1D-myo-inositol 3,4-bisphosphate + H2O = 1D-myo-inositol 3-phosphate + phosphate [RHEA:43388]

Pathway: phosphatidylinositol signaling pathway (signal transduction) in Balaenoptera musculus.
